One subsystem of EMBL GEMs Sorangium cellulosum So ce56 So ce 56, a genome-scale metabolic model of Sorangium cellulosum So ce56 So ce 56: 3 reactions and 1 gene.
The model file names no subsystems; reactions are grouped by the subsystem or pathway that their identifiers have in BiGG, VMH, KEGG or MetaCyc, so a group may be only a fragment of its pathway.

1. Hydrolysis of galactomannan (extracellular)
   149 H2O + Galactomannan (n=600 repeat units mannose, alpha-1,4 man) => 150 Galactomannan(n=4 repeat units mannose, alpha-1,4 man)  (extracellular space)
   Genes: WP_012238636.1

2. Hydrolysis of galactomannan (extracellular)
   99 H2O + Galactomannan (n=600 repeat units mannose, alpha-1,4 man) => 100 Galactomannan(n=6 repeat units mannose, alpha-1,4 man)  (extracellular space)
   Genes: WP_012238636.1

3. Hydrolysis of galactomannan (extracellular)
   124 H2O + Galactomannan (n=600 repeat units mannose, alpha-1,4 man) => 75 Galactomannan(n=4 repeat units mannose, alpha-1,4 man) + 50 Galactomannan(n=6 repeat units mannose, alpha-1,4 man)  (extracellular space)
   Genes: WP_012238636.1

Subsystem: Mannan Metabolism